Psychrobacter_glaciei_A27_bc71_testmultiplegenomes (TheMEMOLab/SalmonMicrobialGenomeAtlas_SMGA): Fatty Acid Degradation
Organism: Psychrobacter glaciei
12 reactions and 22 genes.
The model file names no subsystems; reactions are grouped by the subsystem or pathway that their identifiers have in BiGG, VMH, KEGG or MetaCyc, so a group may be only a fragment of its pathway.

reaction | equation | compartment | EC | gene rule | PMID
Acetyl CoA acetyl CoA C acetyltransferase | 2 Acetyl-CoA → CoA + Acetoacetyl-CoA | cytosol | 2.3.1.9 | (Psychrobacter_glaciei_A27_bc71__testmultiplegenomes.RAST.CDS.1403 or Psychrobacter_glaciei_A27_bc71__testmultiplegenomes.RAST.CDS.538 or Psychrobacter_glaciei_A27_bc71__testmultiplegenomes.RAST.CDS.2153) or (Psychrobacter_glaciei_A27_bc71__testmultiplegenomes.RAST.CDS.2004 or Psychrobacter_glaciei_A27_bc71__testmultiplegenomes.RAST.CDS.2859 or Psychrobacter_glaciei_A27_bc71__testmultiplegenomes.RAST.CDS.2153 or Psychrobacter_glaciei_A27_bc71__testmultiplegenomes.RAST.CDS.538) | -
S 3 Hydroxybutanoyl CoA NAD plus oxidoreductase | NAD+ + (S)-3-Hydroxybutanoyl-CoA ⇌ H+ + NADH + Acetoacetyl-CoA | cytosol | 1.1.1.211, 1.1.1.35 | (Psychrobacter_glaciei_A27_bc71__testmultiplegenomes.RAST.CDS.2152 or Psychrobacter_glaciei_A27_bc71__testmultiplegenomes.RAST.CDS.1402 or Psychrobacter_glaciei_A27_bc71__testmultiplegenomes.RAST.CDS.1680 or Psychrobacter_glaciei_A27_bc71__testmultiplegenomes.RAST.CDS.2860) or (Psychrobacter_glaciei_A27_bc71__testmultiplegenomes.RAST.CDS.672 or Psychrobacter_glaciei_A27_bc71__testmultiplegenomes.RAST.CDS.1228 or Psychrobacter_glaciei_A27_bc71__testmultiplegenomes.RAST.CDS.2860 or Psychrobacter_glaciei_A27_bc71__testmultiplegenomes.RAST.CDS.1402 or Psychrobacter_glaciei_A27_bc71__testmultiplegenomes.RAST.CDS.166) | -
Palmitoyl CoA oxygen 2 oxidoreductase | H+ + FAD + Palmitoyl-CoA (n-C16:0CoA) ⇌ FADH2 + Trans-Hexadec-2-enoyl-CoA | cytosol | 1.3.3.6, 1.3.8.9, 1.3.99.- | Psychrobacter_glaciei_A27_bc71__testmultiplegenomes.RAST.CDS.1543 or Psychrobacter_glaciei_A27_bc71__testmultiplegenomes.RAST.CDS.358 or Psychrobacter_glaciei_A27_bc71__testmultiplegenomes.RAST.CDS.2154 or Psychrobacter_glaciei_A27_bc71__testmultiplegenomes.RAST.CDS.2749 or Psychrobacter_glaciei_A27_bc71__testmultiplegenomes.RAST.CDS.203 or Psychrobacter_glaciei_A27_bc71__testmultiplegenomes.RAST.CDS.1349 or Psychrobacter_glaciei_A27_bc71__testmultiplegenomes.RAST.CDS.1400 | -
Glutaryl CoA acceptor 2 3 oxidoreductase decarboxylating | H+ + FAD + Glutaryl-CoA mitochondria → CO2 + FADH2 + Crotonoyl-CoA | cytosol | 1.3.99.7 | (Psychrobacter_glaciei_A27_bc71__testmultiplegenomes.RAST.CDS.1543 or Psychrobacter_glaciei_A27_bc71__testmultiplegenomes.RAST.CDS.358 or Psychrobacter_glaciei_A27_bc71__testmultiplegenomes.RAST.CDS.2154 or Psychrobacter_glaciei_A27_bc71__testmultiplegenomes.RAST.CDS.203 or Psychrobacter_glaciei_A27_bc71__testmultiplegenomes.RAST.CDS.2749 or Psychrobacter_glaciei_A27_bc71__testmultiplegenomes.RAST.CDS.1400 or Psychrobacter_glaciei_A27_bc71__testmultiplegenomes.RAST.CDS.1349) or Psychrobacter_glaciei_A27_bc71__testmultiplegenomes.RAST.CDS.2138 | -
Butanoyl CoA oxygen 2 oxidoreductase | FADH2 + Crotonoyl-CoA → H+ + FAD + Butanoyl-CoA | cytosol | 1.3.3.6, 1.3.8.1, 1.3.99.- | (Psychrobacter_glaciei_A27_bc71__testmultiplegenomes.RAST.CDS.1400 or Psychrobacter_glaciei_A27_bc71__testmultiplegenomes.RAST.CDS.1349 or Psychrobacter_glaciei_A27_bc71__testmultiplegenomes.RAST.CDS.203 or Psychrobacter_glaciei_A27_bc71__testmultiplegenomes.RAST.CDS.2749 or Psychrobacter_glaciei_A27_bc71__testmultiplegenomes.RAST.CDS.2154 or Psychrobacter_glaciei_A27_bc71__testmultiplegenomes.RAST.CDS.358 or Psychrobacter_glaciei_A27_bc71__testmultiplegenomes.RAST.CDS.1543) or Psychrobacter_glaciei_A27_bc71__testmultiplegenomes.RAST.CDS.1910 | -
S 3 Hydroxybutanoyl CoA hydro lyase | (S)-3-Hydroxybutanoyl-CoA → H2O + Crotonoyl-CoA | cytosol | 4.2.1.-, 4.2.1.17, 4.2.1.55 | (Psychrobacter_glaciei_A27_bc71__testmultiplegenomes.RAST.CDS.166 or Psychrobacter_glaciei_A27_bc71__testmultiplegenomes.RAST.CDS.1402 or Psychrobacter_glaciei_A27_bc71__testmultiplegenomes.RAST.CDS.1228 or Psychrobacter_glaciei_A27_bc71__testmultiplegenomes.RAST.CDS.2860 or Psychrobacter_glaciei_A27_bc71__testmultiplegenomes.RAST.CDS.672) or Psychrobacter_glaciei_A27_bc71__testmultiplegenomes.RAST.CDS.1450 | -
S 3 Hydroxybutanoyl CoA 3 epimerase | (S)-3-Hydroxybutanoyl-CoA ⇌ 3hbcoa_R | cytosol | 5.1.2.3 | Psychrobacter_glaciei_A27_bc71__testmultiplegenomes.RAST.CDS.2860 or Psychrobacter_glaciei_A27_bc71__testmultiplegenomes.RAST.CDS.2152 | -
Octanoyl CoA oxygen 2 oxidoreductase | H+ + FAD + Octanoyl-CoA (n-C8:0CoA) ⇌ FADH2 + Trans-Oct-2-enoyl-CoA | cytosol | 1.3.3.6, 1.3.99.-, 1.3.99.13 | Psychrobacter_glaciei_A27_bc71__testmultiplegenomes.RAST.CDS.2154 or Psychrobacter_glaciei_A27_bc71__testmultiplegenomes.RAST.CDS.358 or Psychrobacter_glaciei_A27_bc71__testmultiplegenomes.RAST.CDS.1543 or Psychrobacter_glaciei_A27_bc71__testmultiplegenomes.RAST.CDS.1400 or Psychrobacter_glaciei_A27_bc71__testmultiplegenomes.RAST.CDS.1349 or Psychrobacter_glaciei_A27_bc71__testmultiplegenomes.RAST.CDS.2749 or Psychrobacter_glaciei_A27_bc71__testmultiplegenomes.RAST.CDS.203 | -
Lauroyl CoA acceptor 2 3 oxidoreductase | H+ + FAD + Dodecanoyl-CoA (n-C12:0CoA) ⇌ FADH2 + Trans-Dodec-2-enoyl-CoA | cytosol | 1.3.3.6, 1.3.99.-, 1.3.99.13 | Psychrobacter_glaciei_A27_bc71__testmultiplegenomes.RAST.CDS.1349 or Psychrobacter_glaciei_A27_bc71__testmultiplegenomes.RAST.CDS.1400 or Psychrobacter_glaciei_A27_bc71__testmultiplegenomes.RAST.CDS.2749 or Psychrobacter_glaciei_A27_bc71__testmultiplegenomes.RAST.CDS.203 or Psychrobacter_glaciei_A27_bc71__testmultiplegenomes.RAST.CDS.358 or Psychrobacter_glaciei_A27_bc71__testmultiplegenomes.RAST.CDS.2154 or Psychrobacter_glaciei_A27_bc71__testmultiplegenomes.RAST.CDS.1543 | -
Tetradecanoyl CoA acceptor 2 3 oxidoreductase | H+ + FAD + Tetradecanoyl-CoA (n-C14:0CoA) ⇌ FADH2 + Trans-Tetradec-2-enoyl-CoA | cytosol | 1.3.3.6, 1.3.99.-, 1.3.99.13 | Psychrobacter_glaciei_A27_bc71__testmultiplegenomes.RAST.CDS.1543 or Psychrobacter_glaciei_A27_bc71__testmultiplegenomes.RAST.CDS.358 or Psychrobacter_glaciei_A27_bc71__testmultiplegenomes.RAST.CDS.2154 or Psychrobacter_glaciei_A27_bc71__testmultiplegenomes.RAST.CDS.2749 or Psychrobacter_glaciei_A27_bc71__testmultiplegenomes.RAST.CDS.203 or Psychrobacter_glaciei_A27_bc71__testmultiplegenomes.RAST.CDS.1349 or Psychrobacter_glaciei_A27_bc71__testmultiplegenomes.RAST.CDS.1400 | -
Hexanoyl CoA acceptor 2 3 oxidoreductase | H+ + FAD + Hexanoyl-CoA (n-C6:0CoA) ⇌ FADH2 + Trans-Hex-2-enoyl-CoA | cytosol | 1.3.3.6, 1.3.8.1, 1.3.99.- | (Psychrobacter_glaciei_A27_bc71__testmultiplegenomes.RAST.CDS.1543 or Psychrobacter_glaciei_A27_bc71__testmultiplegenomes.RAST.CDS.2154 or Psychrobacter_glaciei_A27_bc71__testmultiplegenomes.RAST.CDS.358 or Psychrobacter_glaciei_A27_bc71__testmultiplegenomes.RAST.CDS.2749 or Psychrobacter_glaciei_A27_bc71__testmultiplegenomes.RAST.CDS.203 or Psychrobacter_glaciei_A27_bc71__testmultiplegenomes.RAST.CDS.1400 or Psychrobacter_glaciei_A27_bc71__testmultiplegenomes.RAST.CDS.1349) or Psychrobacter_glaciei_A27_bc71__testmultiplegenomes.RAST.CDS.1910 | -
Decanoyl CoA acceptor 2 3 oxidoreductase | H+ + FAD + Decanoyl-CoA (n-C10:0CoA) ⇌ FADH2 + Trans-Dec-2-enoyl-CoA | cytosol | 1.3.3.6, 1.3.99.-, 1.3.99.13 | Psychrobacter_glaciei_A27_bc71__testmultiplegenomes.RAST.CDS.203 or Psychrobacter_glaciei_A27_bc71__testmultiplegenomes.RAST.CDS.2749 or Psychrobacter_glaciei_A27_bc71__testmultiplegenomes.RAST.CDS.1400 or Psychrobacter_glaciei_A27_bc71__testmultiplegenomes.RAST.CDS.1349 or Psychrobacter_glaciei_A27_bc71__testmultiplegenomes.RAST.CDS.1543 or Psychrobacter_glaciei_A27_bc71__testmultiplegenomes.RAST.CDS.358 or Psychrobacter_glaciei_A27_bc71__testmultiplegenomes.RAST.CDS.2154 | -